Inositol phosphate metabolism - Agrobacterium vitis VAT03-9
KEGG pathway avv00562
Organism: Agrobacterium vitis VAT03-9 (Prokaryotes > Bacteria > Alphaproteobacteria > Agrobacterium)
The steps and any description are KEGG's general ones. This genome's genes are matched to them by orthology.
Class: Metabolism > Carbohydrate metabolism

## Reactions
  1D-myo-Inositol 3-phosphate => myo-Inositol. 1D-myo-Inositol 3-phosphate + H2O <=> myo-Inositol + Orthophosphate (R01187, EC 3.1.3.25). Catalysed by myo-inositol-1(or 4)-monophosphatase: accG (RvVAT039_01650), suhB (RvVAT039_09950), RvVAT039_22810, suhB (RvVAT039_39590).
  1-Phosphatidyl-D-myo-inositol => Inositol 1-phosphate. 1-Phosphatidyl-D-myo-inositol + H2O <=> Inositol 1-phosphate + 1,2-Diacyl-sn-glycerol (R03332, EC 3.1.4.3). Catalysed by phospholipase C: RvVAT039_10930.
  Inositol 1-phosphate => myo-Inositol. Inositol 1-phosphate + H2O <=> myo-Inositol + Orthophosphate (R01185, EC 3.1.3.25). Catalysed by myo-inositol-1(or 4)-monophosphatase: accG, suhB, RvVAT039_22810.
  myo-Inositol <=> 2,4,6/3,5-Pentahydroxycyclohexanone. myo-Inositol + NAD+ <=> 2,4,6/3,5-Pentahydroxycyclohexanone + NADH + H+ (R01183, EC 1.1.1.18). Catalysed by myo-inositol 2-dehydrogenase / D-chiro-inositol 1-dehydrogenase: idhA (RvVAT039_17240).
  2,4,6/3,5-Pentahydroxycyclohexanone <=> 3D-3,5/4-Trihydroxycyclohexane-1,2-dione. 2,4,6/3,5-Pentahydroxycyclohexanone <=> 3D-3,5/4-Trihydroxycyclohexane-1,2-dione + H2O (R02782, EC 4.2.1.44). Catalysed by inosose dehydratase: iolE (RvVAT039_17280), RvVAT039_pl00750.
  3D-3,5/4-Trihydroxycyclohexane-1,2-dione => 5-Deoxy-D-glucuronate. 3D-3,5/4-Trihydroxycyclohexane-1,2-dione + H2O <=> 5-Deoxy-D-glucuronate (R08603, EC 3.7.1.22). Catalysed by 3D-(3,5/4)-trihydroxycyclohexane-1,2-dione acylhydrolase (decyclizing): iolD (RvVAT039_17270).
  5-Deoxy-D-glucuronate <=> 2-Deoxy-5-keto-D-gluconic acid (R08503, EC 5.3.1.30). Catalysed by 5-deoxy-glucuronate isomerase: iolB (RvVAT039_17300).
  2-Deoxy-5-keto-D-gluconic acid => 2-Deoxy-5-keto-D-gluconic acid 6-phosphate. 2-Deoxy-5-keto-D-gluconic acid + ATP <=> 2-Deoxy-5-keto-D-gluconic acid 6-phosphate + ADP (R05661, EC 2.7.1.92). Catalysed by 5-dehydro-2-deoxygluconokinase: iolC (RvVAT039_17260).
  3-Oxopropanoate => Acetyl-CoA. 3-Oxopropanoate + CoA + NAD+ <=> Acetyl-CoA + CO2 + NADH + H+ (R00705, EC 1.2.1.18, 1.2.1.27). Catalysed by malonate-semialdehyde dehydrogenase (acetylating) / methylmalonate-semialdehyde dehydrogenase: iolA (RvVAT039_22560).
  3-Oxopropanoate => Acetyl-CoA. 3-Oxopropanoate + CoA + NADP+ <=> Acetyl-CoA + CO2 + NADPH + H+ (R00706, EC 1.2.1.18). Catalysed by malonate-semialdehyde dehydrogenase (acetylating) / methylmalonate-semialdehyde dehydrogenase: iolA.
  Glycerone phosphate => D-Glyceraldehyde 3-phosphate. D-Glyceraldehyde 3-phosphate <=> Glycerone phosphate (R01015, EC 5.3.1.1). Catalysed by triosephosphate isomerase (TIM): tpiA (RvVAT039_32750).
  myo-Inositol 4-phosphate => myo-Inositol. myo-Inositol 4-phosphate + H2O <=> myo-Inositol + Orthophosphate (R01186, EC 3.1.3.25). Catalysed by myo-inositol-1(or 4)-monophosphatase: accG, suhB, RvVAT039_22810.
  Phytic acid => Inositol 1,2,3,5,6-pentakisphosphate. Phytic acid + H2O <=> Inositol 1,2,3,5,6-pentakisphosphate + Orthophosphate (R03372, EC 3.1.3.26). Catalysed by 4-phytase / acid phosphatase: RvVAT039_21250.
  1D-chiro-Inositol <=> 1-Keto-D-chiro-inositol. 1D-chiro-Inositol + NAD+ <=> 1-Keto-D-chiro-inositol + NADH + H+ (R09951, EC 1.1.1.369). Catalysed by myo-inositol 2-dehydrogenase / D-chiro-inositol 1-dehydrogenase: idhA.
